# Cell division > DNA replication > organelle machinery > DNA polymerase (POP)

Organism: Marchantia polymorpha
Source: MapMan bin assignment (MapMan store resource 538)

Genes assigned to this bin (1):
- mapoly0039s0093

Identifier: 13.1.6.1
Parent bin: Cell division > DNA replication > organelle machinery
